Gut microbiome atlas model msp_0539: Glycolysis / Gluconeogenesis
Organism: unclassified Roseburia (metagenomic species pangenome msp_0539)
17 reactions.
The model file names no subsystems; reactions are grouped by the subsystem or pathway that their identifiers have in BiGG, VMH, KEGG or MetaCyc, so a group may be only a fragment of its pathway.

1. Acetate:CoA ligase (AMP-forming) (rxn00175), EC 6.2.1.1
   ATP + CoA + Acetate + H+ => PPi + AMP + Acetyl-CoA  (cytosol)

2. ATP:oxaloacetate carboxy-lyase (transphosphorylating) (rxn00247), EC 4.1.1.49
   ATP + Oxaloacetate + H+ => ADP + CO2 + Phosphoenolpyruvate  (cytosol)

3. ATP:pyruvate O2-phosphotransferase (rxn00148), EC 2.7.1.40
   ADP + Phosphoenolpyruvate => ATP + Pyruvate  (cytosol)

4. pyruvate:thiamin diphosphate acetaldehydetransferase (rxn00011), EC 1.2.4.1, 2.2.1.6, 4.1.1.1
   Pyruvate + TPP + H+ => CO2 + 2-Hydroxyethyl-ThPP  (cytosol)

5. (S)-Lactate:NAD+ oxidoreductase (rxn00499), EC 1.1.1.27
   NADH + Pyruvate + H+ => NAD + L-Lactate  (cytosol)

6. pyruvate:ferredoxin 2-oxidoreductase (CoA-acetylating) (rxn13974), EC 1.2.7.1
   CoA + Pyruvate + 2 Oxidizedferredoxin => CO2 + Acetyl-CoA + 2 H+ + 2 Reducedferredoxin  (cytosol)

7. 2-Phospho-D-glycerate hydro-lyase (rxn00459), EC 4.2.1.11
   2-Phospho-D-glycerate <=> H2O + Phosphoenolpyruvate  (cytosol)

8. Ethanol:NAD+ oxidoreductase (rxn00543), EC 1.1.1.1, 1.1.1.71
   NAD + Ethanol <=> NADH + H+ + Acetaldehyde  (cytosol)

9. alpha-D-Glucose 1-phosphate 1,6-phosphomutase (rxn00704), EC 5.4.2.2, 5.4.2.5
   Glucose-1-phosphate <=> D-glucose-6-phosphate  (cytosol)

10. alpha-D-Glucose 6-phosphate ketol-isomerase (rxn01977), EC 5.1.3.15, 5.3.1.9
   D-glucose-6-phosphate <=> beta-D-Glucose 6-phosphate  (cytosol)

11. beta-D-Glucose 6-phosphate ketol-isomerase (rxn02380), EC 5.3.1.9
   beta-D-Glucose 6-phosphate <=> D-fructose-6-phosphate  (cytosol)

12. D-Glyceraldehyde-3-phosphate ketol-isomerase (rxn00747), EC 5.3.1.1
   Glyceraldehyde3-phosphate <=> Glycerone-phosphate  (cytosol)

13. D-Glyceraldehyde-3-phosphate:NAD+ oxidoreductase(phosphorylating) (rxn00781), EC 1.2.1.12, 1.2.1.13, 1.2.1.59
   NAD + Phosphate + Glyceraldehyde3-phosphate <=> NADH + 1,3-Bisphospho-D-glycerate  (cytosol)

14. ATP:3-phospho-D-glycerate 1-phosphotransferase (rxn01100), EC 2.7.2.3
   ADP + 1,3-Bisphospho-D-glycerate => ATP + H+ + 3-Phosphoglycerate  (cytosol)

15. 2-Phospho-D-glycerate 2,3-phosphomutase (rxn01106), EC 5.4.2.1, 5.4.2.4
   2-Phospho-D-glycerate <=> 3-Phosphoglycerate  (cytosol)

16. alpha-D-Glucose 1-epimerase (rxn01171), EC 5.1.3.3
   D-Glucose <=> beta-D-Glucose  (cytosol)

17. ATP:D-glucose 6-phosphotransferase (rxn01169), EC 2.7.1.1, 2.7.1.2
   ATP + beta-D-Glucose => ADP + beta-D-Glucose 6-phosphate  (cytosol)